Organism: Chimaeribacter coloradensis. Proteins placed by automatic annotation (unreviewed entries).

Sub-pathway: IMP from hypoxanthine
Step 1 of 1: hypoxanthine phosphoribosyltransferase (EC 2.4.2.8). Genes: CYR32_05980 (A0A2N5E9G3)
  IMP + diphosphate = hypoxanthine + 5-phospho-alpha-D-ribose 1-diphosphate [RHEA:17973]
  GMP + diphosphate = guanine + 5-phospho-alpha-D-ribose 1-diphosphate [RHEA:25424]

Sub-pathway: IMP from inosine
Step 1 of 1: inosine kinase (EC 2.7.1.73). Genes: gsk (CYR32_03650, A0A2N5EB07)
  inosine + ATP = IMP + ADP + H(+) [RHEA:21140]
  guanosine + ATP = GMP + ADP + H(+) [RHEA:27710]

Pathway: IMP biosynthesis via salvage pathway (purine metabolism) in Chimaeribacter coloradensis.
